# DNA damage response > mismatch repair (MMR) > MSH2-x mismatch repair heterodimer components > component MSH3

Organism: Oropetium thomaeum
Source: MapMan bin assignment (PLAZA 5.0)

Genes assigned to this bin (1):
- Ot_Un91_g02123

Identifier: 14.7.1.2
Parent bin: DNA damage response > mismatch repair (MMR) > MSH2-x mismatch repair heterodimer components
